Organism: Sphingobium boeckii. Proteins placed by automatic annotation (unreviewed entries).

Sub-pathway: XMP from IMP
Step 1 of 1: IMP dehydrogenase (EC 1.1.1.205). Genes: guaB (FHS49_003396, A0A7W9AKI7)
  IMP + NAD(+) + H2O = XMP + NADH + H(+) [RHEA:11708]

Pathway: XMP biosynthesis via de novo pathway (purine metabolism) in Sphingobium boeckii.
